One subsystem of EMBL GEMs Nitratireductor aquibiodomus NL21 JCM 21793, a genome-scale metabolic model of Nitratireductor aquibiodomus NL21 JCM 21793: 3 reactions and 1 gene.
The model file names no subsystems; reactions are grouped by the subsystem or pathway that their identifiers have in BiGG, VMH, KEGG or MetaCyc, so a group may be only a fragment of its pathway.

reaction | equation | compartment | EC | gene rule | PMID
Phenylacetyl-CoA oxygenase/reductase | H2 + O2 + Phenylacetyl-CoA → 1,2-Dihydroxy-1,2-dihydrophenylacetyl-CoA | cytosol | - | - | -
L-Phenylalanine carboxy-lyase | H+ + L-Phenylalanine → CO2 + Phenethylamine | cytosol | 4.1.1.53 | - | -
Phenethylamine oxidase | H2O + O2 + Phenethylamine → Hydrogen peroxide + Ammonium + Phenylacetaldehyde | cytosol | 1.4.3.6 | WP_025029174.1 | -

Subsystem: Phenylalanine metabolism